Pyridoxal 5'-phosphate salvage in Pavo cristatus

Class: Cofactor metabolism. Proteins placed by automatic annotation (unreviewed entries).

Sub-pathway: pyridoxal 5'-phosphate from pyridoxal
Step 1 of 1: pyridoxal kinase (EC 2.7.1.35). Genes: ENSPSTG00000008969.1 (A0A8C9FFF4)
  pyridoxal + ATP = pyridoxal 5'-phosphate + ADP + H(+) [RHEA:10224]
  pyridoxamine + ATP = pyridoxamine 5'-phosphate + ADP + H(+) [RHEA:25104]
  pyridoxine + ATP = pyridoxine 5'-phosphate + ADP + H(+) [RHEA:25108]

Sub-pathway: pyridoxal 5'-phosphate from pyridoxine 5'-phosphate
Step 1 of 1: pyridoxal 5'-phosphate synthase (EC 1.4.3.5). Genes: ENSPSTG00000003961.1 (A0A8C9ETI8)
  pyridoxine 5'-phosphate + O2 = pyridoxal 5'-phosphate + H2O2 [RHEA:15149]
  pyridoxamine 5'-phosphate + O2 + H2O = pyridoxal 5'-phosphate + H2O2 + NH4(+) [RHEA:15817]
